A KEGG organism pathway
Organism: Methylocapsa sp. D3K7 (Prokaryotes > Bacteria > Alphaproteobacteria > Methylocapsa)
The steps and any description are KEGG's general ones. This genome's genes are matched to them by orthology.

Reaction sequence 1 (genes listed for only part of it)
Step 1: Uroporphyrinogen III => Precorrin 2. 2 S-Adenosyl-L-methionine + Uroporphyrinogen III <=> 2 S-Adenosyl-L-homocysteine + Precorrin 2 (R03194, EC 2.1.1.107). Catalysed by uroporphyrin-III C-methyltransferase / precorrin-2 dehydrogenase / sirohydrochlorin ferrochelatase: cysG (QEV83_17785).
Step 2: Precorrin 2 => Sirohydrochlorin. Precorrin 2 + NAD+ <=> Sirohydrochlorin + NADH + H+ (R03947, EC 1.3.1.76). Catalysed by uroporphyrin-III C-methyltransferase / precorrin-2 dehydrogenase / sirohydrochlorin ferrochelatase: cysG.
Step 3: Sirohydrochlorin => Cobalt-sirohydrochlorin. Reaction R05807. No gene is listed for this step.
Step 4: Cobalt-sirohydrochlorin => Cobalt-factor III. Cobalt-sirohydrochlorin + S-Adenosyl-L-methionine <=> Cobalt-factor III + S-Adenosyl-L-homocysteine (R05808, EC 2.1.1.151). Catalysed by precorrin-2/cobalt-factor-2 C20-methyltransferase: QEV83_04150.
Step 5: Cobalt-factor III => Cobalt-precorrin 4. S-Adenosyl-L-methionine + Cobalt-factor III + Reduced acceptor <=> S-Adenosyl-L-homocysteine + Cobalt-precorrin 4 + Acceptor (R11580, EC 2.1.1.272). Catalysed by precorrin-3B C17-methyltransferase / cobalt-factor III methyltransferase: cobJ (QEV83_04155).
Step 6: Cobalt-precorrin 4 => Cobalt-precorrin 5A. Cobalt-precorrin 4 + S-Adenosyl-L-methionine <=> Cobalt-precorrin 5A + S-Adenosyl-L-homocysteine (R05810, EC 2.1.1.271). Catalysed by precorrin-4/cobalt-precorrin-4 C11-methyltransferase: cobM (QEV83_08365).
Step 7: Cobalt-precorrin 5A => Cobalt-precorrin 5B. Cobalt-precorrin 5A + H2O <=> Cobalt-precorrin 5B + Acetaldehyde (R07772, EC 3.7.1.12). Catalysed by cobalt-precorrin 5A hydrolase: QEV83_08370.
Step 8: Cobalt-precorrin 5B => Cobalt-precorrin 6. Cobalt-precorrin 5B + S-Adenosyl-L-methionine <=> Cobalt-precorrin 6 + S-Adenosyl-L-homocysteine (R07773, EC 2.1.1.195). Catalysed by cobalt-precorrin-5B (C1)-methyltransferase: QEV83_08360.
Step 9: Cobalt-precorrin 6 => Cobalt-dihydro-precorrin 6. Cobalt-precorrin 6 + NADH + H+ <=> Cobalt-dihydro-precorrin 6 + NAD+ (R05812, EC 1.3.1.106). Catalysed by precorrin-6A/cobalt-precorrin-6A reductase: QEV83_04160.
Step 10: Cobalt-dihydro-precorrin 6 => Cobalt-precorrin 7. Cobalt-dihydro-precorrin 6 + S-Adenosyl-L-methionine <=> Cobalt-precorrin 7 + S-Adenosyl-L-homocysteine + CO2 (R07774, EC 2.1.1.196). Catalysed by precorrin-6B C5,15-methyltransferase / cobalt-precorrin-6B C5,C15-methyltransferase: cbiE (QEV83_04165).
Step 11: Cobalt-precorrin 7 => Cobalt-precorrin 8. Cobalt-precorrin 7 + S-Adenosyl-L-methionine <=> Cobalt-precorrin 8 + S-Adenosyl-L-homocysteine (R07775, EC 2.1.1.289). Catalysed by precorrin-6B C5,15-methyltransferase / cobalt-precorrin-6B C5,C15-methyltransferase: cbiE.
Step 12: Cobalt-precorrin 8 <=> Cobyrinate (R05814, EC 5.4.99.60). Catalysed by precorrin-8X/cobalt-precorrin-8 methylmutase: QEV83_04145.
Step 13: Cobyrinate => Cob(II)yrinate a,c diamide. Cobyrinate + 2 L-Glutamine + 2 ATP + 2 H2O <=> Cob(II)yrinate a,c diamide + 2 L-Glutamate + 2 ADP + 2 Orthophosphate (R05815, EC 6.3.5.11). Catalysed by cobyrinic acid a,c-diamide synthase: QEV83_08355.

Reaction sequence 2 (genes listed for only part of it)
Step 1: Uroporphyrinogen III => Precorrin 2. Reaction R03194 (cysG), as in step 1 of reaction sequence 1.
Step 2: Precorrin 2 => Precorrin 3A. S-Adenosyl-L-methionine + Precorrin 2 <=> S-Adenosyl-L-homocysteine + Precorrin 3A + H+ (R03948, EC 2.1.1.130). Catalysed by precorrin-2/cobalt-factor-2 C20-methyltransferase: QEV83_04150.
Step 3: Precorrin 3A => Precorrin 3B. Precorrin 3A + Oxygen + NADH + H+ <=> Precorrin 3B + NAD+ + H2O (R05217, EC 1.14.13.83). Catalysed by precorrin-3B synthase: cobG (QEV83_04140).
Step 4: Precorrin 3B => Precorrin 4. S-Adenosyl-L-methionine + Precorrin 3B <=> S-Adenosyl-L-homocysteine + Precorrin 4 (R05180, EC 2.1.1.131). Catalysed by precorrin-3B C17-methyltransferase / cobalt-factor III methyltransferase: cobJ.
Step 5: Precorrin 4 => Precorrin 5. S-Adenosyl-L-methionine + Precorrin 4 <=> S-Adenosyl-L-homocysteine + Precorrin 5 (R05181, EC 2.1.1.133). Catalysed by precorrin-4/cobalt-precorrin-4 C11-methyltransferase: cobM.
Step 6: Precorrin 5 => Precorrin 6X. Reaction R05219. No gene is listed for this step.
Step 7: Precorrin 6X => Precorrin 6Y. Precorrin 6Y + NADP+ <=> Precorrin 6X + NADPH + H+ (R05150, EC 1.3.1.54). Catalysed by precorrin-6A/cobalt-precorrin-6A reductase: QEV83_04160.
Step 8: Precorrin 6Y => Precorrin 8X. 2 S-Adenosyl-L-methionine + Precorrin 6Y <=> 2 S-Adenosyl-L-homocysteine + Precorrin 8X + CO2 (R05149, EC 2.1.1.132). Catalysed by precorrin-6B C5,15-methyltransferase / cobalt-precorrin-6B C5,C15-methyltransferase: cbiE.
Step 9: Precorrin 8X <=> Hydrogenobyrinate (R05177, EC 5.4.99.61). Catalysed by precorrin-8X/cobalt-precorrin-8 methylmutase: QEV83_04145.
Step 10: Hydrogenobyrinate => Hydrogenobyrinate a,c diamide. Hydrogenobyrinate + 2 L-Glutamine + 2 ATP + 2 H2O <=> Hydrogenobyrinate a,c diamide + 2 Orthophosphate + 2 L-Glutamate + 2 ADP (R05224, EC 6.3.5.9). Catalysed by cobyrinic acid a,c-diamide synthase: QEV83_08355.
Step 11: Hydrogenobyrinate a,c diamide => Cob(II)yrinate a,c diamide. Hydrogenobyrinate a,c diamide + Cobalt ion + ATP + H2O <=> Cob(II)yrinate a,c diamide + Orthophosphate + ADP + H+ (R05227, EC 6.6.1.2). Catalysed by cobaltochelatase CobN: cobN (QEV83_04135); cobaltochelatase CobS: cobS (QEV83_18955); cobaltochelatase CobT: cobT (QEV83_18960).

Reaction sequence 3 (genes listed for only part of it)
Step 1: L-Glutamate => L-Glutamyl-tRNA(Glu). tRNA(Glu) + L-Glutamate + ATP <=> L-Glutamyl-tRNA(Glu) + Diphosphate + AMP (R05578, EC 6.1.1.17). Catalysed by glutamyl-tRNA synthetase: gltX (QEV83_12000), QEV83_18595.
Step 2: L-Glutamyl-tRNA(Glu) => (S)-4-Amino-5-oxopentanoate. Reaction R04109. No gene is listed for this step.
Step 3: (S)-4-Amino-5-oxopentanoate => 5-Aminolevulinate. 5-Aminolevulinate <=> (S)-4-Amino-5-oxopentanoate (R02272, EC 5.4.3.8). Catalysed by glutamate-1-semialdehyde 2,1-aminomutase: QEV83_00290.
Step 4: 5-Aminolevulinate => Porphobilinogen. 2 5-Aminolevulinate <=> Porphobilinogen + 2 H2O (R00036, EC 4.2.1.24). Catalysed by porphobilinogen synthase: hemB (QEV83_06735).
Step 5: Porphobilinogen => Hydroxymethylbilane. 4 Porphobilinogen + H2O <=> Hydroxymethylbilane + 4 Ammonia (R00084, EC 2.5.1.61). Catalysed by hydroxymethylbilane synthase: hemC (QEV83_01865).
Step 6: Hydroxymethylbilane => Uroporphyrinogen III. Hydroxymethylbilane <=> Uroporphyrinogen III + H2O (R03165, EC 4.2.1.75). Catalysed by uroporphyrinogen-III synthase: QEV83_08975, QEV83_09700.
Step 7: Uroporphyrinogen III => Coproporphyrinogen III. Uroporphyrinogen III <=> Coproporphyrinogen III + 4 CO2 (R03197, EC 4.1.1.37). Catalysed by uroporphyrinogen decarboxylase: hemE (QEV83_12155).
Step 8: Coproporphyrinogen III => Protoporphyrinogen IX. Coproporphyrinogen III + Oxygen <=> Protoporphyrinogen IX + 2 CO2 + 2 H2O (R03220, EC 1.3.3.3). Catalysed by coproporphyrinogen III oxidase: hemF (QEV83_07580).
Step 9: Protoporphyrinogen IX => Protoporphyrin. Protoporphyrinogen IX + 3 Acceptor <=> Protoporphyrin + 3 Reduced acceptor (R12605, EC 1.3.99.-). Catalysed by protoporphyrinogen IX oxidase: hemJ (QEV83_12150).
Step 10: Protoporphyrin => Heme. Protoporphyrin + Fe2+ <=> Heme + 2 H+ (R00310, EC 4.98.1.1). Catalysed by protoporphyrin/coproporphyrin ferrochelatase: hemH (QEV83_19005).

Reaction sequence 4 (genes listed for only part of it)
Step 1: Cob(II)yrinate a,c diamide => Adenosyl cobyrinate a,c diamide. 2 ATP + 2 Cob(II)yrinate a,c diamide + [Reduced NADPH---hemoprotein reductase] <=> 2 Triphosphate + 2 Adenosyl cobyrinate a,c diamide + [Oxidized NADPH---hemoprotein reductase] (R12184, EC 2.5.1.17). Catalysed by cob(I)alamin adenosyltransferase: QEV83_13640; cob(I)alamin adenosyltransferase: cobO (QEV83_14690).
Step 2: Adenosyl cobyrinate a,c diamide => Adenosyl cobyrinate hexaamide. Adenosyl cobyrinate a,c diamide + 4 L-Glutamine + 4 ATP + 4 H2O <=> Adenosyl cobyrinate hexaamide + 4 L-Glutamate + 4 Orthophosphate + 4 ADP (R05225, EC 6.3.5.10). Catalysed by adenosylcobyric acid synthase: QEV83_14695.
Step 3: Adenosyl cobyrinate hexaamide => Adenosyl cobinamide. ATP + Adenosyl cobyrinate hexaamide + (R)-1-Aminopropan-2-ol <=> ADP + Orthophosphate + Adenosyl cobinamide (R07302, EC 6.3.1.10). Catalysed by cobalamin biosynthesis protein CobC: cobD (QEV83_14705); adenosylcobinamide-phosphate synthase: cbiB (QEV83_14700).
Step 4: Adenosyl cobinamide => Adenosyl cobinamide phosphate. Adenosyl cobinamide + ATP <=> Adenosyl cobinamide phosphate + ADP (R05221, EC 2.7.1.156). Catalysed by adenosylcobinamide kinase / adenosylcobinamide-phosphate guanylyltransferase: cobU (QEV83_03700). Alternatively: Adenosyl cobinamide + GTP <=> Adenosyl cobinamide phosphate + GDP (R06558, EC 2.7.1.156). Catalysed by adenosylcobinamide kinase / adenosylcobinamide-phosphate guanylyltransferase: cobU.
* Alternative to steps 3-4: Adenosyl cobyrinate hexaamide => Adenosyl cobinamide phosphate. Adenosyl cobyrinate hexaamide + D-1-Aminopropan-2-ol O-phosphate + ATP <=> Adenosyl cobinamide phosphate + ADP + Orthophosphate (R06529, EC 6.3.1.10). Catalysed by cobalamin biosynthesis protein CobC: cobD; adenosylcobinamide-phosphate synthase: cbiB.
Step 5: Adenosyl cobinamide phosphate => Adenosine-GDP-cobinamide. Adenosyl cobinamide phosphate + GTP <=> Adenosine-GDP-cobinamide + Diphosphate (R05222, EC 2.7.7.62). Catalysed by adenosylcobinamide kinase / adenosylcobinamide-phosphate guanylyltransferase: cobU.
Step 6: New starting compound: Dimethylbenzimidazole => N1-(5-Phospho-alpha-D-ribosyl)-5,6-dimethylbenzimidazole. Nicotinate D-ribonucleotide + Dimethylbenzimidazole <=> Nicotinate + N1-(5-Phospho-alpha-D-ribosyl)-5,6-dimethylbenzimidazole + H+ (R04148, EC 2.4.2.21). Catalysed by nicotinate-nucleotide--dimethylbenzimidazole phosphoribosyltransferase: cobT (QEV83_16690).
Step 7: N1-(5-Phospho-alpha-D-ribosyl)-5,6-dimethylbenzimidazole => alpha-Ribazole. Reaction R04594. No gene is listed for this step.
Step 8: Adenosine-GDP-cobinamide + alpha-Ribazole => Cobamide coenzyme. Cobamide coenzyme + GMP <=> Adenosine-GDP-cobinamide + alpha-Ribazole (R05223, EC 2.7.8.26). Catalysed by adenosylcobinamide-GDP ribazoletransferase: cobS (QEV83_16675).

Further reactions
* Coproporphyrin III => Fe-coproporphyrin III. Fe-coproporphyrin III + 2 H+ <=> Coproporphyrin III + Fe2+ (R11329, EC 4.99.1.9). Catalysed by protoporphyrin/coproporphyrin ferrochelatase: hemH.
* Glycine => 5-Aminolevulinate. Succinyl-CoA + Glycine <=> 5-Aminolevulinate + CoA + CO2 (R00830, EC 2.3.1.37). Catalysed by 5-aminolevulinate synthase: hemA (QEV83_07920).
* Sirohydrochlorin => Siroheme. Siroheme + 2 H+ <=> Fe2+ + Sirohydrochlorin (R02864, EC 4.99.1.4). Catalysed by uroporphyrin-III C-methyltransferase / precorrin-2 dehydrogenase / sirohydrochlorin ferrochelatase: cysG.
* Cob(II)yrinate a,c diamide => Cob(I)yrinate a,c diamide. 2 Cob(II)yrinate a,c diamide + Reduced FMN <=> 2 Cob(I)yrinate a,c diamide + FMN + 2 H+ (R05218, EC 1.16.8.-). Catalysed by cob(II)yrinic acid a,c-diamide reductase: QEV83_15400.
* Cob(I)yrinate a,c diamide => Adenosyl cobyrinate a,c diamide. Cob(I)yrinate a,c diamide + ATP <=> Adenosyl cobyrinate a,c diamide + Triphosphate (R05220, EC 2.5.1.17). Catalysed by cob(I)alamin adenosyltransferase: QEV83_13640; cob(I)alamin adenosyltransferase: cobO.
* Uroporphyrinogen I => Coproporphyrinogen I. Uroporphyrinogen I <=> Coproporphyrinogen I + 4 CO2 (R04972, EC 4.1.1.37). Catalysed by uroporphyrinogen decarboxylase: hemE.
* Fe2+ => Fe3+. Oxygen + 4 Fe2+ + 4 H+ <=> 4 Fe3+ + 2 H2O (R00078, EC 1.16.3.1). Catalysed by bacterioferritin: bfr (QEV83_00570).
* Heme => Heme O. Heme + H2O + trans,trans-Farnesyl diphosphate <=> Heme O + Diphosphate (R07411, EC 2.5.1.141). Catalysed by heme o synthase: QEV83_01660, QEV83_03210.
* Heme O => Heme A. Heme O + H2O + 2 Acceptor <=> Heme A + 2 Reduced acceptor (R07412, EC 1.17.99.9). Catalysed by heme a synthase: QEV83_18010.
* Heme => Biliverdin-IX-delta + Fe2+. Heme + 3 Reduced acceptor + 3 Oxygen <=> Biliverdin-IX-delta + CO + Fe2+ + 3 Acceptor + 3 H2O (R11816, EC 1.14.99.58). Catalysed by heme oxygenase (biliverdin-IX-beta and delta-forming): QEV83_12935.
* Heme => Biliverdin-IX-beta + Fe2+. Heme + 3 Reduced acceptor + 3 Oxygen <=> Biliverdin-IX-beta + CO + Fe2+ + 3 Acceptor + 3 H2O (R11817, EC 1.14.99.58). Catalysed by heme oxygenase (biliverdin-IX-beta and delta-forming): QEV83_12935.
* Cob(I)alamin => Cobamide coenzyme. ATP + Cob(I)alamin <=> Triphosphate + Cobamide coenzyme (R01492, EC 2.5.1.17). Catalysed by cob(I)alamin adenosyltransferase: QEV83_13640; cob(I)alamin adenosyltransferase: cobO.
* Cobinamide => Adenosyl cobinamide. ATP + Cobinamide <=> Triphosphate + Adenosyl cobinamide (R07268, EC 2.5.1.17). Catalysed by cob(I)alamin adenosyltransferase: QEV83_13640; cob(I)alamin adenosyltransferase: cobO.

This pathway is Porphyrin metabolism - Methylocapsa sp. D3K7.
KEGG pathway medk00860
Class: Metabolism > Metabolism of cofactors and vitamins

Porphyrins are a group of chemical compounds with the backbone ring structure consisting of four linked pyrrole units. Metal complexes of porphyrins, as well as those of corrinoids with the one-carbon shorter ring structure, play important biological roles. They include iron-containing heme, magnesium-containing chlorophyll, nickel-containing coenzyme F430 and cobalt-containing cobamide (such as vitamin B12 coenzyme) as shown in this map.
